Sulfur metabolism in Providencia sneebia DSM 19967
Subsystem of AGORA2 Providencia sneebia DSM 19967, a genome-scale metabolic model of Providencia sneebia DSM 19967, version 2.01. It holds 5 reactions and 7 genes.
Reactions are grouped by the subsystem they have in other AGORA2 strains.

- ATP + GTP + Water + sulfate => 5-adenylyl sulfate(2-) + GDP + hydrogenphosphate + Diphosphate in the cytoplasm. Sulfate adenyltransferase (EC 2.7.7.4), encoded by OO7_RS13970 and OO7_RS13965.
- 3 Water + Hydrogen sulfide + 3 Nicotinamide adenine dinucleotide phosphate <=> 5 proton + 3 Nicotinamide adenine dinucleotide phosphate - reduced + Sulfite in the cytoplasm. sulfite reductase (NADPH2) (EC 1.8.2.2), encoded by OO7_RS14010 and OO7_RS14015.
- hydrogen cyanide + thiosulfate(2-) <=> proton + Sulfite + thiocyanate in the cytoplasm. Thiosulfate Sulfurtransferase (EC 2.8.1.1), encoded by OO7_RS02515.
- Water + Phosphoadenosine phosphosulfate + Reduced thioredoxin => AMP + 2 proton + hydrogenphosphate + Sulfite + Oxidized thioredoxin in the cytoplasm. AMP,sulfite:thioredoxin-disulfide oxidoreductase(adenosine-5-phosphosulfate-forming) (EC 1.8.4.10), encoded by unknown gene and OO7_RS14005.
- proton + Nicotinamide adenine dinucleotide phosphate - reduced + Oxidized thioredoxin <=> Nicotinamide adenine dinucleotide phosphate + Reduced thioredoxin in the cytoplasm. Thioredoxin reductase (EC 1.8.1.9), encoded by OO7_RS06660.

Genes: OO7_RS14005, OO7_RS13970, OO7_RS13965, OO7_RS14010, OO7_RS14015, OO7_RS02515, OO7_RS06660